Vitamins and Cofactor Biosynthesis in Massilia namucuonensis CGMCC 1 11014
Subsystem of EMBL GEMs Massilia namucuonensis CGMCC 1 11014, a genome-scale metabolic model of Massilia namucuonensis CGMCC 1 11014. It holds 6 reactions and 4 genes.
The model file names no subsystems; reactions are grouped by the subsystem or pathway that their identifiers have in BiGG, VMH, KEGG or MetaCyc, so a group may be only a fragment of its pathway.

1. Acyl Carrier Protein Synthase, EC 3.6.1.-
   CoA + H2O -> 2 H+ + Pantetheine 4'-phosphate + Adenosine 3',5'-bisphosphate  (cytosol)
   Genes: WP_093555477.1

2. Hydroxymethylpyrimidine kinase (CTP)
   4-Amino-5-hydroxymethyl-2-methylpyrimidine + CTP -> 4-Amino-2-methyl-5-phosphomethylpyrimidine + CDP + H+  (cytosol)
   Genes: WP_093552391.1

3. Hydroxymethylpyrimidine kinase (UTP)
   4-Amino-5-hydroxymethyl-2-methylpyrimidine + UTP -> 4-Amino-2-methyl-5-phosphomethylpyrimidine + H+ + UDP  (cytosol)
   Genes: WP_093552391.1

4. Hydroxymethylpyrimidine kinase (GTP)
   4-Amino-5-hydroxymethyl-2-methylpyrimidine + GTP -> 4-Amino-2-methyl-5-phosphomethylpyrimidine + GDP + H+  (cytosol)
   Genes: WP_093552391.1

5. 2C-methyl-D-erythritol 2,4 cyclodiphosphate dehydratase
   2-C-methyl-D-erythritol 2,4-cyclodiphosphate + H+ + Ferredoxin (reduced form 4:2) -> 1-hydroxy-2-methyl-2-(E)-butenyl 4-diphosphate + H2O + Ferredoxin (oxidized form 4:2)  (cytosol)
   Genes: WP_093558024.1

6. Phosphopantothenate-cysteine ligase, EC 6.3.2.5
   D-4'-Phosphopantothenate + CTP + L-Cysteine -> N-((R)-4-Phosphopantothenoyl)-L-cysteine + CDP + H+ + Phosphate  (cytosol)
   Genes: WP_093559017.1

Genes: WP_093555477.1, WP_093552391.1, WP_093558024.1, WP_093559017.1